One subsystem of EMBL GEMs Lyngbya aestuarii BL J, a genome-scale metabolic model of Lyngbya aestuarii BL J: 3 reactions and 3 genes.
The model file names no subsystems; reactions are grouped by the subsystem or pathway that their identifiers have in BiGG, VMH, KEGG or MetaCyc, so a group may be only a fragment of its pathway.

1. DCMP deaminase, EC 3.5.4.12
   DCMP + H+ + H2O <-> DUMP + Ammonium  (cytosol)
   Genes: WP_023066537.1

2. Thymidylate synthase (FAD dependent), EC 2.1.1.148
   DUMP + H+ + 5,10-Methylenetetrahydrofolate + Nicotinamide adenine dinucleotide phosphate - reduced -> DTMP + Nicotinamide adenine dinucleotide phosphate + 5,6,7,8-Tetrahydrofolate  (cytosol)
   Genes: WP_023067968.1

3. Pyruvate kinase(5), EC 2.7.1.40
   H+ + IDP + Phosphoenolpyruvate -> ITP + Pyruvate  (cytosol)
   Genes: WP_023068805.1

Genes: WP_023066537.1, WP_023068805.1, WP_023067968.1

Subsystem: Pyrimidine metabolism